One subsystem of AGORA2 Bacillus andreraoultii KW 12, a genome-scale metabolic model of Bacillus andreraoultii KW 12, version 2.01: 17 reactions and 7 genes.

1. 1,4-beta-D-Glucan glucohydrolase, EC 3.2.1.21
   cellobiose + H2O => 2 D-glucose  (cytosol)
   Genes: BN1078_RS01160 or BN1078_RS03690 or BN1078_RS01165

2. beta-glucosidase (methyl-alpha-D-glucoside), EC 3.2.1.21
   H2O + alpha-Methyl-D-glucoside <=> D-glucose + methanol  (cytosol)
   Genes: BN1078_RS01165 or BN1078_RS03690 or BN1078_RS01160

3. beta-glucosidase, EC 3.2.1.21
   H2O + beta-Methylglucoside <=> D-glucose + methanol  (cytosol)
   Genes: BN1078_RS01160 or BN1078_RS03690 or BN1078_RS01165

4. Maltose phosphorylase, EC 2.4.1.8
   Maltose + phosphate <=> beta D-Glucose 1-phosphate + D-glucose  (cytosol)
   Genes: BN1078_RS00135 and BN1078_RS00135

5. alpha,alpha-Trehalose:orthophosphate beta-D-glucosyltransferase, EC 2.4.1.64
   phosphate + Trehalose <=> beta D-Glucose 1-phosphate + D-glucose  (cytosol)
   Genes: BN1078_RS00135 and BN1078_RS00135

6. Maltodextrin glucosidase (dextrin), EC 3.2.1.20
   Dextrin + 5 H2O => 6 D-glucose  (cytosol)
   Genes: BN1078_RS00140

7. beta-fructofuranosidase, EC 3.2.1.26
   H2O + Sucrose 6-phosphate => D-Fructose + D-Glucose 6-phosphate  (cytosol)

8. Isomaltose 6-alpha-D-glucanohydrolase, EC 3.2.1.10
   H2O + Isomaltose, Brachiose => 2 D-glucose  (cytosol)
   Genes: BN1078_RS00140

9. maltose-6-phosphate hydrolase, EC 3.2.1.122
   H2O + Maltose 6-phosphate => D-Glucose 6-phosphate + D-glucose  (cytosol)

10. Maltodextrin glucosidase (maltoheptaose), EC 3.2.1.1
   H2O + maltoheptaose => D-glucose + Maltohexaose  (cytosol)
   Genes: BN1078_RS00140

11. Maltodextrin glucosidase (maltohexaose), EC 3.2.1.1
   H2O + Maltohexaose => D-glucose + maltopentaose  (cytosol)
   Genes: BN1078_RS00140

12. Maltodextrin glucosidase (maltopentaose), EC 3.2.1.1
   H2O + maltopentaose => D-glucose + Maltotetraose  (cytosol)
   Genes: BN1078_RS00140

13. Maltodextrin glucosidase (maltotetraose), EC 3.2.1.1
   H2O + Maltotetraose => D-glucose + maltotriose  (cytosol)
   Genes: BN1078_RS00140

14. Maltodextrin Glucosidase (Maltotriose), EC 3.2.1.20
   H2O + maltotriose => D-glucose + Maltose  (cytosol)
   Genes: BN1078_RS00140

15. 4-alpha-D-glucosyltransferase (dephosphorylating), irreversible, EC 2.7.7.33
   Maltose + 2 phosphate => 2 D-Glucose 1-phosphate + H2O  (cytosol)

16. Alpha-Glucosidase, EC 3.2.1.20
   H2O + Maltose => 2 D-glucose  (cytosol)
   Genes: BN1078_RS00140 or BN1078_RS06550

17. trehalose-6-phosphate hydrolase, EC 3.2.1.93
   H2O + alpha,alpha-Trehalose 6-phosphate => D-Glucose 6-phosphate + D-glucose  (cytosol)
   Genes: BN1078_RS14220

Subsystem: Starch and sucrose metabolism